DTMP biosynthesis via salvage pathway in Rhizobium favelukesii

Class: Pyrimidine metabolism. Proteins placed by automatic annotation (unreviewed entries).

Sub-pathway: dTMP from thymine
Step 1 of 2: thymidine phosphorylase (EC 2.4.2.4); pyrimidine-nucleoside phosphorylase (EC 2.4.2.2). Genes: deoA (LPU83_0231, W6R676)
  thymidine + phosphate = 2-deoxy-alpha-D-ribose 1-phosphate + thymine [RHEA:16037]
